Ligand: SERPINC1
Organism: Gallus gallus
Protein name: Antithrombin-III (Fragment)

Receptors in cell-cell communication lists:
LRP1 (Low-density lipoprotein receptor-related protein 1): listed by ConnectomeDB2025; inferred from the human pair; PMID 8626456
NRP1 (Neuropilin-1): listed by ConnectomeDB2025; inferred from the human pair; PMID 15695515